Protein modification > phosphorylation > CAMK protein kinase superfamily > protein kinase (GRIK)
Erigeron canadensis, MapMan bin assignment (PLAZA 5.0)

Identifier: 18.4.5.9
Parent bin: Protein modification > phosphorylation > CAMK protein kinase superfamily

Genes assigned to this bin (2):
- ECA233G4401
- ECA248G2155
